Glycerol degradation via glycerol kinase pathway in Vibrio marinisediminis

Class: Polyol metabolism. Proteins placed by automatic annotation (unreviewed entries).

Sub-pathway: sn-glycerol 3-phosphate from glycerol
Step 1 of 1: glycerol kinase (EC 2.7.1.30). Genes: glpK (H2O73_16460, A0A7W2IV32)
  glycerol + ATP = sn-glycerol 3-phosphate + ADP + H(+) [RHEA:21644]
